IMP biosynthesis via de novo pathway in Paenactinomyces guangxiensis

Class: Purine metabolism. Proteins placed by automatic annotation (unreviewed entries).

Sub-pathway: IMP from 5-formamido-1-(5-phospho-D-ribosyl)imidazole-4-carboxamide
Step 1 of 1: IMP cyclohydrolase (EC 3.5.4.10); phosphoribosylaminoimidazolecarboxamide formyltransferase (EC 2.1.2.3). Genes: purH (H1191_14350, A0A7W2AA18)
  IMP + H2O = 5-formamido-1-(5-phospho-D-ribosyl)imidazole-4-carboxamide [RHEA:18445]
  (6R)-10-formyltetrahydrofolate + 5-amino-1-(5-phospho-beta-D-ribosyl)imidazole-4-carboxamide = 5-formamido-1-(5-phospho-D-ribosyl)imidazole-4-carboxamide + (6S)-5,6,7,8-tetrahydrofolate [RHEA:22192]

Sub-pathway: N(1)-(5-phospho-D-ribosyl)glycinamide from 5-phospho-alpha-D-ribose 1-diphosphate
Step 1 of 2: amidophosphoribosyltransferase (EC 2.4.2.14). Genes: purF (H1191_14365, A0A7W1WSY7)
  5-phospho-beta-D-ribosylamine + L-glutamate + diphosphate = 5-phospho-alpha-D-ribose 1-diphosphate + L-glutamine + H2O [RHEA:14905]
Step 2 of 2: phosphoribosylamine--glycine ligase (EC 6.3.4.13). Genes: purD (H1191_14340, A0A7W2A8C5)
  5-phospho-beta-D-ribosylamine + glycine + ATP = N(1)-(5-phospho-beta-D-ribosyl)glycinamide + ADP + phosphate + H(+) [RHEA:17453]

Sub-pathway: N(2)-formyl-N(1)-(5-phospho-D-ribosyl)glycinamide from N(1)-(5-phospho-D-ribosyl)glycinamide (10-formyl THF route)
Step 1 of 1: phosphoribosylglycinamide formyltransferase 1 (EC 2.1.2.2). Genes: purN (H1191_14355, A0A7W2A9Q0)
  N(1)-(5-phospho-beta-D-ribosyl)glycinamide + (6R)-10-formyltetrahydrofolate = N(2)-formyl-N(1)-(5-phospho-beta-D-ribosyl)glycinamide + (6S)-5,6,7,8-tetrahydrofolate + H(+) [RHEA:15053]

Sub-pathway: 5-amino-1-(5-phospho-D-ribosyl)imidazole from N(2)-formyl-N(1)-(5-phospho-D-ribosyl)glycinamide
Step 1 of 2: phosphoribosylformylglycinamidine synthase (EC 6.3.5.3). Genes: purS (H1191_14380, A0A7W1WSZ4), purL (H1191_14370, A0A7W1WSZ7)
  N(2)-formyl-N(1)-(5-phospho-beta-D-ribosyl)glycinamide + L-glutamine + ATP + H2O = 2-formamido-N(1)-(5-O-phospho-beta-D-ribosyl)acetamidine + L-glutamate + ADP + phosphate + H(+) [RHEA:17129]
Step 1 of 2: phosphoribosylformylglycinamidine synthase (EC 6.3.5.3); glutaminase (EC 3.5.1.2). Genes: purQ (H1191_14375, A0A7W1WSY3)
  N(2)-formyl-N(1)-(5-phospho-beta-D-ribosyl)glycinamide + L-glutamine + ATP + H2O = 2-formamido-N(1)-(5-O-phospho-beta-D-ribosyl)acetamidine + L-glutamate + ADP + phosphate + H(+) [RHEA:17129]
  L-glutamine + H2O = L-glutamate + NH4(+) [RHEA:15889]
Step 2 of 2: phosphoribosylformylglycinamidine cyclo-ligase (EC 6.3.3.1). Genes: purM (H1191_14360, A0A7W2A990)
  2-formamido-N(1)-(5-O-phospho-beta-D-ribosyl)acetamidine + ATP = 5-amino-1-(5-phospho-beta-D-ribosyl)imidazole + ADP + phosphate + H(+) [RHEA:23032]

Sub-pathway: 5-amino-1-(5-phospho-D-ribosyl)imidazole-4-carboxylate from 5-amino-1-(5-phospho-D-ribosyl)imidazole (N5-CAIR route)
Step 1 of 2: 5-(carboxyamino)imidazole ribonucleotide synthase (EC 6.3.4.18). Genes: purK (H1191_14395, A0A7W1WT38)
  5-amino-1-(5-phospho-beta-D-ribosyl)imidazole + hydrogencarbonate + ATP = 5-carboxyamino-1-(5-phospho-D-ribosyl)imidazole + ADP + phosphate + 2 H(+) [RHEA:19317]
Step 2 of 2: 5-(carboxyamino)imidazole ribonucleotide mutase (EC 5.4.99.18). Genes: purE (H1191_14400, A0A7W1WT35)
  5-carboxyamino-1-(5-phospho-D-ribosyl)imidazole + H(+) = 5-amino-1-(5-phospho-D-ribosyl)imidazole-4-carboxylate [RHEA:13193]

Sub-pathway: 5-amino-1-(5-phospho-D-ribosyl)imidazole-4-carboxamide from 5-amino-1-(5-phospho-D-ribosyl)imidazole-4-carboxylate
Step 1 of 2: phosphoribosylaminoimidazolesuccinocarboxamide synthase (EC 6.3.2.6). Genes: purC (H1191_14385, A0A7W1WSX8)
  5-amino-1-(5-phospho-D-ribosyl)imidazole-4-carboxylate + L-aspartate + ATP = (2S)-2-[5-amino-1-(5-phospho-beta-D-ribosyl)imidazole-4-carboxamido]succinate + ADP + phosphate + 2 H(+) [RHEA:22628]
Step 2 of 2: adenylosuccinate lyase (EC 4.3.2.2). Genes: purB (H1191_14390, A0A7W1WTE0)
  N(6)-(1,2-dicarboxyethyl)-AMP = fumarate + AMP [RHEA:16853]
  (2S)-2-[5-amino-1-(5-phospho-beta-D-ribosyl)imidazole-4-carboxamido]succinate = 5-amino-1-(5-phospho-beta-D-ribosyl)imidazole-4-carboxamide + fumarate [RHEA:23920]
